A KEGG organism pathway
Organism: Mucilaginibacter robiniae (Prokaryotes > Bacteria > Bacteroidota > Mucilaginibacter)
Projected from a reference pathway through KEGG orthologs, so not all of it need apply to this organism.

Reaction sequence 1 (genes listed for only part of it):
Step 1: Tetrahydrofolate <=> 5,10-Methylenetetrahydrofolate. 5,10-Methylenetetrahydrofolate + Glycine + H2O <=> Tetrahydrofolate + L-Serine (R00945, EC 2.1.2.1). Catalysed by glycine hydroxymethyltransferase: HH214_07215.
Step 2: 5,10-Methylenetetrahydrofolate <=> 5,10-Methenyltetrahydrofolate. 5,10-Methylenetetrahydrofolate + NADP+ <=> 5,10-Methenyltetrahydrofolate + NADPH (R01220, EC 1.5.1.5). Catalysed by methylenetetrahydrofolate dehydrogenase (NADP+) / methenyltetrahydrofolate cyclohydrolase: HH214_20940.
Step 3: 5,10-Methenyltetrahydrofolate <=> 10-Formyltetrahydrofolate. 5,10-Methenyltetrahydrofolate + H2O <=> 10-Formyltetrahydrofolate + H+ (R01655, EC 3.5.4.9). Catalysed by methylenetetrahydrofolate dehydrogenase (NADP+) / methenyltetrahydrofolate cyclohydrolase: HH214_20940.
Step 4: 10-Formyltetrahydrofolate <=> Tetrahydrofolate. Reaction R00943. No gene is listed for this step.

Further reactions:
5-Methyltetrahydrofolate <=> Tetrahydrofolate. 5-Methyltetrahydrofolate + L-Homocysteine <=> Tetrahydrofolate + L-Methionine (R00946, EC 2.1.1.13). Catalysed by 5-methyltetrahydrofolate--homocysteine methyltransferase: metH (HH214_10660).
Tetrahydrofolate <=> 5,10-Methylenetetrahydrofolate. [Protein]-S8-aminomethyldihydrolipoyllysine + Tetrahydrofolate <=> Dihydrolipoylprotein + 5,10-Methylenetetrahydrofolate + Ammonia (R04125, EC 2.1.2.10). Catalysed by glycine cleavage system T protein (aminomethyltransferase): gcvT (HH214_11305).
5,10-Methylenetetrahydrofolate <=> Dihydrofolate. dUMP + 5,10-Methylenetetrahydrofolate <=> Dihydrofolate + dTMP (R02101, EC 2.1.1.45). Catalysed by thymidylate synthase: HH214_17220.
Dihydrofolate <=> Tetrahydrofolate. Tetrahydrofolate + NAD+ <=> Dihydrofolate + NADH + H+ (R00936, EC 1.5.1.3). Catalysed by dihydrofolate reductase: HH214_00045.
Dihydrofolate <=> Tetrahydrofolate. Tetrahydrofolate + NADP+ <=> Dihydrofolate + NADPH + H+ (R00939, EC 1.5.1.3). Catalysed by dihydrofolate reductase: HH214_00045.
5,10-Methylenetetrahydrofolate => 5-Methyltetrahydrofolate. 5-Methyltetrahydrofolate + NAD+ <=> 5,10-Methylenetetrahydrofolate + NADH + H+ (R07168, EC 1.5.1.54). Catalysed by methylenetetrahydrofolate reductase (NADH): metF (HH214_10670).
5,10-Methenyltetrahydrofolate => Folinic acid. Folinic acid <=> 5,10-Methenyltetrahydrofolate + H2O (R02300, EC 2.1.2.10). Catalysed by glycine cleavage system T protein (aminomethyltransferase): gcvT.
5,10-Methenyltetrahydrofolate => Tetrahydrofolate. 5'-Phosphoribosylglycinamide + 5,10-Methenyltetrahydrofolate + H2O <=> 5'-Phosphoribosyl-N-formylglycinamide + Tetrahydrofolate (R04326, EC 2.1.2.2). Catalysed by phosphoribosylglycinamide formyltransferase 1: purN (HH214_03085).
10-Formyltetrahydrofolate => Tetrahydrofolate. L-Methionyl-tRNA + 10-Formyltetrahydrofolate <=> Tetrahydrofolate + N-Formylmethionyl-tRNA (R03940, EC 2.1.2.9). Catalysed by methionyl-tRNA formyltransferase: HH214_02295.
10-Formyltetrahydrofolate <=> Tetrahydrofolate. 10-Formyltetrahydrofolate + 5'-Phosphoribosylglycinamide <=> Tetrahydrofolate + 5'-Phosphoribosyl-N-formylglycinamide (R04325, EC 2.1.2.2). Catalysed by phosphoribosylglycinamide formyltransferase 1: purN.
10-Formyltetrahydrofolate <=> Tetrahydrofolate. 10-Formyltetrahydrofolate + 1-(5'-Phosphoribosyl)-5-amino-4-imidazolecarboxamide <=> Tetrahydrofolate + 1-(5'-Phosphoribosyl)-5-formamido-4-imidazolecarboxamide (R04560, EC 2.1.2.3). Catalysed by phosphoribosylaminoimidazolecarboxamide formyltransferase / IMP cyclohydrolase: purH (HH214_03075).
Folate => Tetrahydrofolate. Tetrahydrofolate + 2 NAD+ <=> Folate + 2 NADH + 2 H+ (R00937, EC 1.5.1.3). Catalysed by dihydrofolate reductase: HH214_00045.
Folate => Tetrahydrofolate. Tetrahydrofolate + 2 NADP+ <=> Folate + 2 NADPH + 2 H+ (R00940, EC 1.5.1.3). Catalysed by dihydrofolate reductase: HH214_00045.
Folate <=> Dihydrofolate. Dihydrofolate + NAD+ <=> Folate + NADH + H+ (R02235, EC 1.5.1.3). Catalysed by dihydrofolate reductase: HH214_00045.
Folate <=> Dihydrofolate. Dihydrofolate + NADP+ <=> Folate + NADPH + H+ (R02236, EC 1.5.1.3). Catalysed by dihydrofolate reductase: HH214_00045.

Name of this pathway: One carbon pool by folate - Mucilaginibacter robiniae
KEGG pathway mrob00670
Class: Metabolism > Metabolism of cofactors and vitamins

Modules complete in this genome:
Cysteine biosynthesis, homocysteine + serine => cysteine (M00338)
Glycine cleavage system (M00621)
